Phenylalanine metabolism in unclassified Alistipes (metagenomic species pangenome msp_0417)
Subsystem of Gut microbiome atlas model msp_0417, a genome-scale metabolic model of unclassified Alistipes (metagenomic species pangenome msp_0417). It holds 5 reactions.
The model file names no subsystems; reactions are grouped by the subsystem or pathway that their identifiers have in BiGG, VMH, KEGG or MetaCyc, so a group may be only a fragment of its pathway.

reaction | equation | compartment | EC | gene rule | PMID
rxn00493: L-Phenylalanine:2-oxoglutarate aminotransferase | 2-Oxoglutarate + L-Phenylalanine <=> L-Glutamate + Phenylpyruvate | cytosol | 2.6.1.1, 2.6.1.1, 2.6.1.9, 2.6.1.5, 2.6.1.57, 2.6.1.58, 2.6.1.9 | - | -
rxn01037: N-Benzoylglycine amidohydrolase | H2O + Hippurate <=> Glycine + Benzoate | cytosol | 3.5.1.32 | - | -
rxn01426: S-Adenosyl-L-methionine:caffeoyl-CoA 3-O-methyltransferase | S-Adenosyl-L-methionine + Caffeoyl-CoA => S-Adenosyl-homocysteine + H+ + Feruloyl-CoA | cytosol | 2.1.1.104 | - | -
rxn01843: 2-phenylacetamide amidohydrolase | H2O + H+ + 2-Phenylacetamide <=> NH3 + PACT | cytosol | 3.5.1.4 | - | -
rxn04751: (3S)-3-hydroxyacyl-CoA hydro-lyase | H2O + 5-Carboxy-2-pentenoyl-CoA => (3S)-3-Hydroxyadipyl-CoA | cytosol | 4.2.1.17 | - | -